Adenosylcobalamin biosynthesis in Pseudomonas nabeulensis

Class: Cofactor biosynthesis. Proteins placed by automatic annotation (unreviewed entries).

Sub-pathway: precorrin-2 from uroporphyrinogen III
Step 1 of 1: uroporphyrinogen-III C-methyltransferase (EC 2.1.1.107); precorrin-2 dehydrogenase (EC 1.3.1.76); sirohydrochlorin ferrochelatase (EC 4.99.1.4). Genes: cobA (DYL61_05185, A0A4Z0B8N1)
  uroporphyrinogen III + 2 S-adenosyl-L-methionine = precorrin-2 + 2 S-adenosyl-L-homocysteine + H(+) [RHEA:32459]
  precorrin-2 + NAD(+) = sirohydrochlorin + NADH + 2 H(+) [RHEA:15613]
  siroheme + 2 H(+) = sirohydrochlorin + Fe(2+) [RHEA:24360]

Sub-pathway: cob(II)yrinate a,c-diamide from precorrin-2 (aerobic route)
Step 1 of 10: precorrin-2 C(20)-methyltransferase (EC 2.1.1.130). Genes: DYL61_21505 (A0A4Z0AUE9)
  precorrin-2 + S-adenosyl-L-methionine = precorrin-3A + S-adenosyl-L-homocysteine + H(+) [RHEA:16841]
Step 9 of 10: hydrogenobyrinic acid a,c-diamide synthase (glutamine-hydrolyzing) (EC 6.3.5.9). Genes: cobB (DYL61_08280, A0A4Z0B8D9)
  hydrogenobyrinate + 2 L-glutamine + 2 ATP + 2 H2O = hydrogenobyrinate a,c-diamide + 2 L-glutamate + 2 ADP + 2 phosphate + 2 H(+) [RHEA:12544]

Sub-pathway: adenosylcobalamin from cob(II)yrinate a,c-diamide
Step 2 of 7: corrinoid adenosyltransferase (EC 2.5.1.17). Genes: cobO (DYL61_08285, A0A4Z0B7S0), DYL61_02850 (A0A4Z0BAU7)
  2 cob(II)alamin + reduced [electron-transfer flavoprotein] + 2 ATP = 2 adenosylcob(III)alamin + 2 triphosphate + oxidized [electron-transfer flavoprotein] + 3 H(+) [RHEA:28671]
  2 cob(II)yrinate a,c diamide + reduced [electron-transfer flavoprotein] + 2 ATP = 2 adenosylcob(III)yrinate a,c-diamide + 2 triphosphate + oxidized [electron-transfer flavoprotein] + 3 H(+) [RHEA:11528]
Step 5 of 7: adenosylcobinamide-phosphate guanylyltransferase (EC 2.7.7.62); adenosylcobinamide kinase (EC 2.7.1.156). Genes: DYL61_08255 (A0A4Z0B7B9)
  adenosylcob(III)inamide phosphate + GTP + H(+) = adenosylcob(III)inamide-GDP + diphosphate [RHEA:22712]
  adenosylcob(III)inamide + GTP = adenosylcob(III)inamide phosphate + GDP + H(+) [RHEA:15765]
  adenosylcob(III)inamide + ATP = adenosylcob(III)inamide phosphate + ADP + H(+) [RHEA:15769]
Step 7 of 7: adenosylcobinamide-GDP ribazoletransferase (EC 2.7.8.26). Genes: cobS (DYL61_08240, A0A4Z0B6V7)
  alpha-ribazole + adenosylcob(III)inamide-GDP = adenosylcob(III)alamin + GMP + H(+) [RHEA:16049]
  alpha-ribazole 5'-phosphate + adenosylcob(III)inamide-GDP = adenosylcob(III)alamin 5'-phosphate + GMP + H(+) [RHEA:23560]

Not placed at a step:
Member: threonine-phosphate decarboxylase (EC 4.1.1.81). Genes: DYL61_08265 (A0A4Z0B5Z4)
  O-phospho-L-threonine + H(+) = (R)-1-aminopropan-2-yl phosphate + CO2 [RHEA:11492]
Other members. Genes: DYL61_21500 (A0A4Z0AT59), DYL61_21485 (A0A4Z0AUB7), cbiE (DYL61_21490, A0A4Z0AV41), cobJ (DYL61_21510, A0A4Z0AVP9), cobM (DYL61_19740, A0A4Z0AXR3), cobD (DYL61_08270, A0A4Z0B621), cobQ (DYL61_08260, A0A4Z0B814)
